Pathway: Amino sugar and nucleotide sugar metabolism - Tistrella mobilis
KEGG pathway tmo00520
Organism: Tistrella mobilis (Prokaryotes > Bacteria > Alphaproteobacteria > Tistrella)
The steps and any description are KEGG's general ones. This genome's genes are matched to them by orthology.
Class: Metabolism > Glycan biosynthesis and metabolism

## UDP-MurNAc biosynthesis, Fru-6P => UDP-MurNAc (module M00995, complete in this genome)
1. D-Fructose 6-phosphate => D-Glucosamine 6-phosphate. L-Glutamine + D-Fructose 6-phosphate <=> L-Glutamate + D-Glucosamine 6-phosphate (R00768, EC 2.6.1.16). Catalysed by glutamine---fructose-6-phosphate transaminase (isomerizing): glmS (TMO_2313).
2. D-Glucosamine 6-phosphate <=> alpha-D-Glucosamine 1-phosphate. alpha-D-Glucosamine 1-phosphate <=> D-Glucosamine 6-phosphate (R02060, EC 5.4.2.10). Catalysed by phosphoglucosamine mutase: glmM (TMO_0913).
3. alpha-D-Glucosamine 1-phosphate => N-Acetyl-alpha-D-glucosamine 1-phosphate. Acetyl-CoA + alpha-D-Glucosamine 1-phosphate <=> CoA + N-Acetyl-alpha-D-glucosamine 1-phosphate (R05332, EC 2.3.1.157). Catalysed by bifunctional UDP-N-acetylglucosamine pyrophosphorylase / glucosamine-1-phosphate N-acetyltransferase: TMO_2541.
4. N-Acetyl-alpha-D-glucosamine 1-phosphate => UDP-N-acetyl-alpha-D-glucosamine. UTP + N-Acetyl-alpha-D-glucosamine 1-phosphate <=> Diphosphate + UDP-N-acetyl-alpha-D-glucosamine (R00416, EC 2.7.7.23). Catalysed by bifunctional UDP-N-acetylglucosamine pyrophosphorylase / glucosamine-1-phosphate N-acetyltransferase: TMO_2541.
5. UDP-N-acetyl-alpha-D-glucosamine => UDP-N-acetyl-3-(1-carboxyvinyl)-D-glucosamine. Phosphoenolpyruvate + UDP-N-acetyl-alpha-D-glucosamine <=> UDP-N-acetyl-3-(1-carboxyvinyl)-D-glucosamine + Orthophosphate (R00660, EC 2.5.1.7). Catalysed by UDP-N-acetylglucosamine 1-carboxyvinyltransferase: murA (TMO_1000).
6. UDP-N-acetyl-3-(1-carboxyvinyl)-D-glucosamine => UDP-N-acetylmuramate. UDP-N-acetylmuramate + NAD+ <=> UDP-N-acetyl-3-(1-carboxyvinyl)-D-glucosamine + NADH + H+ (R03191, EC 1.3.1.98). Catalysed by UDP-N-acetylmuramate dehydrogenase: murB (TMO_c0239). Alternatively: UDP-N-acetylmuramate + NADP+ <=> UDP-N-acetyl-3-(1-carboxyvinyl)-D-glucosamine + NADPH + H+ (R03192, EC 1.3.1.98). Catalysed by UDP-N-acetylmuramate dehydrogenase: murB.

## GDP-Man biosynthesis, Fru-6P => GDP-Man (module M01000, complete in this genome)
1. D-Fructose 6-phosphate <=> D-Mannose 6-phosphate. D-Mannose 6-phosphate <=> D-Fructose 6-phosphate (R00772, EC 5.3.1.8). Catalysed by mannose-1-phosphate guanylyltransferase / mannose-6-phosphate isomerase: algA (TMO_0715).
2. D-Mannose 6-phosphate <=> D-Mannose 1-phosphate (R01818, EC 5.4.2.8). Catalysed by phosphomannomutase: exoC (TMO_0579).
3. D-Mannose 1-phosphate <=> GDP-mannose. GTP + D-Mannose 1-phosphate <=> Diphosphate + GDP-mannose (R00885, EC 2.7.7.13). Catalysed by mannose-1-phosphate guanylyltransferase / mannose-6-phosphate isomerase: algA.

## UDP-GlcA/GalA biosynthesis, UDP-Glc => UDP-GlcA => UDP-GalA (module M00999, complete in this genome)
1. UDP-glucose => UDP-glucuronate. UDP-glucose + H2O + 2 NAD+ <=> UDP-glucuronate + 2 NADH + 2 H+ (R00286, EC 1.1.1.22). Catalysed by UDPglucose 6-dehydrogenase: rkpK (TMO_0578).
2. UDP-glucuronate <=> UDP-D-galacturonate (R01385, EC 5.1.3.6). Catalysed by UDP-glucuronate 4-epimerase: capI (TMO_0709).

## UDP-MurNAc biosynthesis, anhMurNAc => UDP-MurNAc (module M00996, partly present)
1. 1,6-Anhydro-N-acetyl-beta-muramate => N-Acetylmuramic acid 6-phosphate. ATP + 1,6-Anhydro-N-acetyl-beta-muramate + H2O <=> ADP + N-Acetylmuramic acid 6-phosphate (R12755, EC 2.7.1.170). Catalysed by anhydro-N-acetylmuramic acid kinase: anmK (TMO_c0678).
2. N-Acetylmuramic acid 6-phosphate => N-Acetylmuramate. Reaction R11785. No gene is listed for this step.
3. N-Acetylmuramate => N-Acetylmuramic acid alpha-1-phosphate. N-Acetylmuramate + ATP <=> N-Acetylmuramic acid alpha-1-phosphate + ADP (R11024, EC 2.7.1.221). Catalysed by N-acetylmuramate 1-kinase: TMO_3245.
4. N-Acetylmuramic acid alpha-1-phosphate => UDP-N-acetylmuramate. N-Acetylmuramic acid alpha-1-phosphate + UTP <=> UDP-N-acetylmuramate + Diphosphate (R11025, EC 2.7.7.99). Catalysed by N-acetyl-alpha-D-muramate 1-phosphate uridylyltransferase: TMO_3244.

## UDP-Glc biosynthesis, Glc => UDP-Glc (module M00549, partly present)
1. alpha-D-Glucose => alpha-D-Glucose 6-phosphate. ATP + alpha-D-Glucose <=> ADP + alpha-D-Glucose 6-phosphate (R01786, EC 2.7.1.2). Catalysed by glucokinase: glk (TMO_1348).
2. alpha-D-Glucose 6-phosphate <=> D-Glucose 1-phosphate. Reaction R00959. No gene is listed for this step.
3. D-Glucose 1-phosphate <=> UDP-glucose. UTP + D-Glucose 1-phosphate <=> Diphosphate + UDP-glucose (R00289, EC 2.7.7.9). Catalysed by UTP--glucose-1-phosphate uridylyltransferase: exoN (TMO_0577).

## Further reactions
* UDP-glucuronate => UDP-D-xylose. UDP-glucuronate <=> UDP-D-xylose + CO2 (R01384, EC 4.1.1.35). Catalysed by UDP-glucuronate decarboxylase: TMO_a0319.
* N-Acetyl-D-glucosamine => N-Acetyl-alpha-D-glucosamine 1-phosphate. N-Acetyl-D-glucosamine + ATP <=> N-Acetyl-alpha-D-glucosamine 1-phosphate + ADP (R08968, EC 2.7.1.162, 2.7.1.-). Catalysed by N-acetylmuramate 1-kinase: TMO_3245.
* Chitobiose => N-Acetyl-D-glucosamine. Chitobiose + H2O <=> 2 N-Acetyl-D-glucosamine (R00022, EC 3.2.1.52). Catalysed by beta-N-acetylhexosaminidase: nagZ (TMO_1510).
* alpha-D-Glucose 6-phosphate <=> beta-D-Fructose 6-phosphate (R02740, EC 5.3.1.9). Catalysed by glucose-6-phosphate isomerase: TMO_2886.
* alpha-D-Glucose 6-phosphate <=> D-Fructose 6-phosphate (R13199, EC 5.3.1.9). Catalysed by glucose-6-phosphate isomerase: TMO_2886.
* D-Glucose 1-phosphate <=> CDP-glucose. CTP + D-Glucose 1-phosphate <=> Diphosphate + CDP-glucose (R00956, EC 2.7.7.33). Catalysed by glucose-1-phosphate cytidylyltransferase: rfbF (TMO_0713).
* D-Mannose => D-Mannose 6-phosphate. Protein N(pi)-phospho-L-histidine + D-Mannose <=> Protein histidine + D-Mannose 6-phosphate (R02630, EC 2.7.1.191). Catalysed by mannose PTS system EIIA component: manX (TMO_0172).
* D-Fructose => D-Fructose 6-phosphate. ATP + D-Fructose <=> ADP + D-Fructose 6-phosphate (R00760, EC 2.7.1.4). Catalysed by fructokinase: TMO_2561.

## Modules complete in this genome
* UDP-GlcNAc biosynthesis, prokaryotes, Fru-6P => UDP-GlcNAc (M00909)
* UDP-MurNAc biosynthesis, Fru-6P => UDP-MurNAc (M00995)
* UDP-GlcA/GalA biosynthesis, UDP-Glc => UDP-GlcA => UDP-GalA (M00999)
* GDP-Man biosynthesis, Fru-6P => GDP-Man (M01000)
